# Photosynthesis > photophosphorylation > photosystem I > PS-I complex > component PsaO

Organism: Tripterygium wilfordii
Source: MapMan bin assignment (PLAZA 5.0)

Genes assigned to this bin (1):
- TWI75G1160

Identifier: 1.1.4.2.15
Parent bin: Photosynthesis > photophosphorylation > photosystem I > PS-I complex
